# Glycerolipid metabolism - Lactobacillus kefiranofaciens subsp. kefiranofaciens
KEGG pathway lke00561
Organism: Lactobacillus kefiranofaciens subsp. kefiranofaciens (Prokaryotes > Bacteria > Bacilli > Lactobacillus)
The steps and any description are KEGG's general ones. This genome's genes are matched to them by orthology.
Class: Metabolism > Lipid metabolism

## Reactions
  1-Acyl-sn-glycerol 3-phosphate => Phosphatidate. Phosphatidate + CoA <=> 1-Acyl-sn-glycerol 3-phosphate + Acyl-CoA (R02241, EC 2.3.1.51). Catalysed by 1-acyl-sn-glycerol-3-phosphate acyltransferase: WANG_0427.
  Glycerol => sn-Glycerol 3-phosphate. ATP + Glycerol <=> ADP + sn-Glycerol 3-phosphate (R00847, EC 2.7.1.30). Catalysed by glycerol kinase: WANG_1401.
  Acyl phosphate + sn-Glycerol 3-phosphate => 1-Acyl-sn-glycerol 3-phosphate. Acyl phosphate + sn-Glycerol 3-phosphate <=> 1-Acyl-sn-glycerol 3-phosphate + Orthophosphate (R12241, EC 2.3.1.275). Catalysed by acyl phosphate:glycerol-3-phosphate acyltransferase: WANG_0549.
  1,2-Diacyl-sn-glycerol => Phosphatidate. ATP + 1,2-Diacyl-sn-glycerol <=> ADP + Phosphatidate (R02240, EC 2.7.1.107). Catalysed by diacylglycerol kinase (ATP): WANG_1134.
  Diglucosyldiacylglycerol => Glycerophosphoglycoglycerolipid. Phosphatidylglycerol + Diglucosyldiacylglycerol <=> 1,2-Diacyl-sn-glycerol + Glycerophosphoglycoglycerolipid (R05081, EC 2.7.8.20). Catalysed by lipoteichoic acid synthase: WANG_0147, WANG_0915.
  Digalactosyl-diacylglycerol => 1,2-Diacyl-3-beta-D-galactosyl-sn-glycerol. Digalactosyl-diacylglycerol + H2O <=> 1,2-Diacyl-3-beta-D-galactosyl-sn-glycerol + D-Galactose (R04470, EC 3.2.1.22). Catalysed by alpha-galactosidase: WANG_0188, WANG_0302.
  1,2-Diacyl-sn-glycerol => 1,2-Diacyl-3-alpha-D-glucosyl-sn-glycerol. UDP-glucose + 1,2-Diacyl-sn-glycerol <=> UDP + 1,2-Diacyl-3-alpha-D-glucosyl-sn-glycerol (R10850, EC 2.4.1.337). Catalysed by 1,2-diacylglycerol 3-alpha-glucosyltransferase: WANG_0144.
  alpha-Kojibiosyldiacylglycerol => Glycerophosphoglycoglycerolipid. Phosphatidylglycerol + alpha-Kojibiosyldiacylglycerol <=> 1,2-Diacyl-sn-glycerol + Glycerophosphoglycoglycerolipid (R10849, EC 2.7.8.20). Catalysed by lipoteichoic acid synthase: WANG_0147, WANG_0915.
  Glycerone => Glycerone phosphate. Phosphoenolpyruvate + Glycerone <=> Pyruvate + Glycerone phosphate (R01012, EC 2.7.1.121). Catalysed by phosphoenolpyruvate---glycerone phosphotransferase subunit DhaK: WANG_0173, WANG_p2040; phosphoenolpyruvate---glycerone phosphotransferase subunit DhaL: WANG_0174, WANG_p2041; phosphoenolpyruvate---glycerone phosphotransferase subunit DhaM: WANG_0175, WANG_p2042.
  D-Glycerate => 2-Phospho-D-glycerate. D-Glycerate + ATP <=> 2-Phospho-D-glycerate + ADP (R08572, EC 2.7.1.165). Catalysed by glycerate 2-kinase: WANG_0934.
  Acyl-[acyl-carrier protein] => Acyl phosphate. Acyl-[acyl-carrier protein] + Orthophosphate <=> Acyl phosphate + Acyl-carrier protein (R12240, EC 2.3.1.274). Catalysed by phosphate acyltransferase: plsX (WANG_0403).
